L-serine biosynthesis in Pustulibacterium marinum

Class: Amino-acid biosynthesis. Proteins placed by automatic annotation (unreviewed entries).

Sub-pathway: L-serine from 3-phospho-D-glycerate
Step 2 of 3: phosphoserine transaminase (EC 2.6.1.52). Genes: serC (SAMN05216480_1164, A0A1I7IFV2)
  O-phospho-L-serine + 2-oxoglutarate = 3-phosphooxypyruvate + L-glutamate [RHEA:14329]
  4-(phosphooxy)-L-threonine + 2-oxoglutarate = (R)-3-hydroxy-2-oxo-4-phosphooxybutanoate + L-glutamate [RHEA:16573]
